Valine, leucine, and isoleucine metabolism in Mitsuokella jalaludinii ERR1022286
Subsystem of AGORA2 Mitsuokella jalaludinii ERR1022286, a genome-scale metabolic model of Mitsuokella jalaludinii ERR1022286, version 2.01. It holds 20 reactions and 12 genes.
Reactions are grouped by the subsystem they have in other AGORA2 strains.

1. (R)-2,3-Dihydroxy-3-methylpentanoate:NADP+ oxidoreductase, EC 1.1.1.86
   (R)-2,3-Dihydroxy-3-methylpentanoate + Nicotinamide adenine dinucleotide phosphate <-> (R)-3-Hydroxy-3-methyl-2-oxopentanoate + proton + Nicotinamide adenine dinucleotide phosphate - reduced  (cytoplasm)
   Genes: ERR1022286.contigs.RAST.CDS.1460

2. (S)-2-Aceto-2-hydroxybutanoate isomerase, EC 1.1.1.86, 5.4.99.3
   (S)-2-Aceto-2-hydroxybutanoate <-> (R)-3-Hydroxy-3-methyl-2-oxopentanoate  (cytoplasm)
   Genes: ERR1022286.contigs.RAST.CDS.1460

3. dihydroxy-acid dehydratase (2,3-dihydroxy-3-methylbutanoate), EC 4.2.1.9
   (R)-2,3-Dihydroxy-3-methylbutanoate -> 3-methyl-2-oxobutanoate + Water  (cytoplasm)
   Genes: ERR1022286.contigs.RAST.CDS.981

4. 3-methyl-2-oxobutanoate synthase, EC 2.3.3.13, 4.1.3.12
   3-Carboxy-3-hydroxy-4-methylpentanoate + Coenzyme A + proton <-> 3-methyl-2-oxobutanoate + Acetyl-CoA + Water  (cytoplasm)
   Genes: ERR1022286.contigs.RAST.CDS.1582

5. Valine Transaminase, EC 2.6.1.42, 2.6.1.6
   2-Oxoglutarate + L-valine <-> 3-methyl-2-oxobutanoate + L-glutamate  (cytoplasm)
   Genes: ERR1022286.contigs.RAST.CDS.849

6. Isoleucine Transaminase, EC 2.6.1.42
   2-Oxoglutarate + L-isoleucine <-> 3-methyl-2-oxopentanoate + L-glutamate  (cytoplasm)
   Genes: ERR1022286.contigs.RAST.CDS.849

7. 2-oxoisovalerate dehydrogenase (acylating; 3-methyl-2-oxopentanoate), EC 1.2.1.25
   3-methyl-2-oxopentanoate + Coenzyme A + Nicotinamide adenine dinucleotide -> 2-methylbutanoyl-CoA(4-) + Carbon dioxide + Nicotinamide adenine dinucleotide - reduced  (cytoplasm)

8. Leucine Transaminase, EC 2.6.1.42, 2.6.1.6, 2.6.1.67
   2-Oxoglutarate + L-leucine <-> 4-methyl-2-oxopentanoate + L-glutamate  (cytoplasm)
   Genes: ERR1022286.contigs.RAST.CDS.849

9. 2-oxoisovalerate dehydrogenase (acylating; 4-methyl-2-oxopentaoate), EC 1.2.1.25
   4-methyl-2-oxopentanoate + Coenzyme A + Nicotinamide adenine dinucleotide <-> Carbon dioxide + Isovaleryl-CoA + Nicotinamide adenine dinucleotide - reduced  (cytoplasm)

10. Dihydroxy-acid dehydratase (2,3-dihydroxy-3-methylpentanoate), EC 4.2.1.9
   (R)-2,3-Dihydroxy-3-methylpentanoate -> 3-methyl-2-oxopentanoate + Water  (cytoplasm)
   Genes: ERR1022286.contigs.RAST.CDS.981

11. 3-isopropylmalate dehydrogenase (EC 1.1.1.85)
   3-Carboxy-2-hydroxy-4-methylpentanoate + Nicotinamide adenine dinucleotide <-> 3-Carboxy-4-methyl-2-oxopentanoate + proton + Nicotinamide adenine dinucleotide - reduced  (cytoplasm)
   Genes: ERR1022286.contigs.RAST.CDS.1457

12. 3-isopropylmalate dehydratase, EC 4.2.1.33
   3-Carboxy-2-hydroxy-4-methylpentanoate <-> 2-Isopropylmaleate + Water  (cytoplasm)
   Genes: ERR1022286.contigs.RAST.CDS.1458 or ERR1022286.contigs.RAST.CDS.1459 or (ERR1022286.contigs.RAST.CDS.1459 and ERR1022286.contigs.RAST.CDS.1458)

13. 2-isopropylmalate hydratase, EC 4.2.1.33
   2-Isopropylmaleate + Water <-> 3-Carboxy-3-hydroxy-4-methylpentanoate  (cytoplasm)
   Genes: ERR1022286.contigs.RAST.CDS.1458 or ERR1022286.contigs.RAST.CDS.1459 or (ERR1022286.contigs.RAST.CDS.1459 and ERR1022286.contigs.RAST.CDS.1458)

14. ketol-acid reductoisomerase (2,3-dihydroxy-3-methylbutanoate), EC 1.1.1.86
   (R)-2,3-Dihydroxy-3-methylbutanoate + Nicotinamide adenine dinucleotide phosphate <-> (S)-2-Acetolactate + proton + Nicotinamide adenine dinucleotide phosphate - reduced  (cytoplasm)
   Genes: ERR1022286.contigs.RAST.CDS.1460

15. 2-Acetolactate pyruvate-lyase (carboxylating), EC 2.2.1.6
   (S)-2-Acetolactate + Thiamine diphosphate <-> Hydroxy ethyl Thiamin diphosphate + Pyruvate  (cytoplasm)
   Genes: (ERR1022286.contigs.RAST.CDS.1971 or ERR1022286.contigs.RAST.CDS.1461) and (ERR1022286.contigs.RAST.CDS.1970 or ERR1022286.contigs.RAST.CDS.1456)

16. (S)-2-Aceto-2-hydroxybutanoate pyruvate-lyase (carboxylating), EC 2.2.1.6
   2-Oxobutanoate + Hydroxy ethyl Thiamin diphosphate <-> (S)-2-Aceto-2-hydroxybutanoate + Thiamine diphosphate  (cytoplasm)
   Genes: (ERR1022286.contigs.RAST.CDS.1461 or ERR1022286.contigs.RAST.CDS.1971) and (ERR1022286.contigs.RAST.CDS.1456 or ERR1022286.contigs.RAST.CDS.1970)

17. pyruvatethiamin diphosphate acetaldehydetransferase, EC 2.2.1.6
   proton + Pyruvate + Thiamine diphosphate -> Carbon dioxide + Hydroxy ethyl Thiamin diphosphate  (cytoplasm)
   Genes: (ERR1022286.contigs.RAST.CDS.1461 or ERR1022286.contigs.RAST.CDS.1971) and (ERR1022286.contigs.RAST.CDS.1970 or ERR1022286.contigs.RAST.CDS.1456)

18. (S)-2-Acetolactate isomerase, EC 5.4.99.3, 1.1.1.86
   (S)-2-Acetolactate <-> 2-Oxo-3-hydroxyisovalerate  (cytoplasm)
   Genes: ERR1022286.contigs.RAST.CDS.1460

19. ketol-acid reductoisomerase (2,3-dihydroxy-3-methylbutanoate), EC 1.1.1.86
   (R)-2,3-Dihydroxy-3-methylbutanoate + Nicotinamide adenine dinucleotide phosphate <-> 2-Oxo-3-hydroxyisovalerate + proton + Nicotinamide adenine dinucleotide phosphate - reduced  (cytoplasm)
   Genes: ERR1022286.contigs.RAST.CDS.1460

20. 2-Methylacetyl-CoA thiolase, EC 2.3.1.16
   2-methylacetoacetyl-CoA(4-) + Coenzyme A -> Acetyl-CoA + Propanoyl-CoA  (cytoplasm)
   Genes: ERR1022286.contigs.RAST.CDS.474